Organism: Zhongshania aliphaticivorans. Proteins placed by automatic annotation (unreviewed entries).

Sub-pathway: iminoaspartate from L-aspartate (oxidase route)
Step 1 of 1: L-aspartate oxidase (EC 1.4.3.16). Genes: nadB (IHBHHGIJ_01277, A0A5S9Q945)
  L-aspartate + O2 = iminosuccinate + H2O2 [RHEA:25876]

Sub-pathway: quinolinate from iminoaspartate
Step 1 of 1: quinolinate synthase (EC 2.5.1.72). Genes: nadA (IHBHHGIJ_00807, A0A5S9N8D5)
  iminosuccinate + dihydroxyacetone phosphate = quinolinate + phosphate + 2 H2O + H(+) [RHEA:25888]

Sub-pathway: nicotinate D-ribonucleotide from quinolinate
Step 1 of 1: nicotinate-nucleotide diphosphorylase (carboxylating) (EC 2.4.2.19). Genes: nadC (IHBHHGIJ_02609, A0A5S9Q4B5)
  nicotinate beta-D-ribonucleotide + CO2 + diphosphate = quinolinate + 5-phospho-alpha-D-ribose 1-diphosphate + 2 H(+) [RHEA:12733]

Sub-pathway: deamido-NAD(+) from nicotinate D-ribonucleotide
Step 1 of 1: nicotinate-nucleotide adenylyltransferase (EC 2.7.7.18). Genes: nadD (IHBHHGIJ_02622, A0A5S9NVN5)
  nicotinate beta-D-ribonucleotide + ATP + H(+) = deamido-NAD(+) + diphosphate [RHEA:22860]

Sub-pathway: NAD(+) from deamido-NAD(+) (L-Gln route)
Step 1 of 1: NAD(+) synthase (glutamine-hydrolyzing) (EC 6.3.5.1). Genes: nadE (IHBHHGIJ_03082, A0A5S9QHH4)
  deamido-NAD(+) + L-glutamine + ATP + H2O = L-glutamate + AMP + diphosphate + NAD(+) + H(+) [RHEA:24384]

Pathway: NAD(+) biosynthesis (cofactor biosynthesis) in Zhongshania aliphaticivorans.
